Pathway: Protein processing in endoplasmic reticulum - Plasmodium falciparum 3D7
KEGG pathway pfa04141
Organism: Plasmodium falciparum 3D7 (Eukaryotes > Protists > Alveolates > Apicomplexans)
Projected from a reference pathway through KEGG orthologs, so not all of it need apply to this organism.
Class: Genetic Information Processing > Folding, sorting and degradation

The endoplasmic reticulum (ER) is a subcellular organelle where proteins are folded with the help of lumenal chaperones. Newly synthesized peptides enter the ER via the sec61 pore and are glycosylated. Correctly folded proteins are packaged into transport vesicles that shuttle them to the Golgi complex. Misfolded proteins are retained within the ER lumen in complex with molecular chaperones. Proteins that are terminally misfolded bind to BiP and are directed toward degradation through the proteasome in a process called ER-associated degradation (ERAD). Accumulation of misfolded proteins in the ER causes ER stress and activates a signaling pathway called the unfolded protein response (UPR). In certain severe situations, however, the protective mechanisms activated by the UPR are not sufficient to restore normal ER function and cells die by apoptosis.

[Interactions and regulation (reference wiring, genes placed by orthology)]
- PF3D7_1230700 [SEC13]/PF3D7_0214100 [SEC31] binds PF3D7_0822600 [SEC23]/PF3D7_1361100 [SEC24] and PF3D7_0416800 [SAR1].
- PF3D7_1124000 [ERO1L] activates PF3D7_0827900 [PDIA1]/PF3D7_1134100 [PDIA6].
- PF3D7_0808300 [NSFL1C] binds PF3D7_0619400 [VCP].
- PF3D7_0507700 [NPLOC4] binds PF3D7_0619400 [VCP] and PF3D7_1418000 [UFD1]/PF3D7_0524800 [UFD1]/PF3D7_0916500 [UFD1].

[Genes]
- PF3D7_1346100: protein transport protein SEC61 subunit alpha [K10956]
- PF3D7_0821800: protein transport protein SEC61 subunit beta, putative [K09481]
- PF3D7_0210000: secretory complex protein 61 gamma subunit [K07342]
- PF3D7_1438100: translocation protein SEC62, putative [K12275]
- PF3D7_1318800: translocation protein SEC63, putative [K09540]
- PF3D7_0726800: dolichyl-diphosphooligosaccharide--protein glycosyltransferase subunit OST2, putative [K12668]
- PF3D7_0919600: dolichyl-diphosphooligosaccharide--protein glycosyltransferase subunit WBP1, putative [K12670]
- PF3D7_1116600: dolichyl-diphosphooligosaccharide--protein glycosyltransferase subunit STT3, putative [K07151; EC 2.4.99.18]
- PF3D7_1344200: endoplasmic reticulum chaperone GRP170 [K09486]
- PF3D7_0917900: heat shock protein 70 [K09490; EC 5.6.1.10]
- PF3D7_1222300: endoplasmin, putative [K09487]
- PF3D7_0416800: small GTP-binding protein sar1 [K07953; EC 3.6.5.-]
- PF3D7_1230700: protein transport protein SEC13 [K14004]
- PF3D7_0214100: protein transport protein SEC31 [K14005]
- PF3D7_0822600: protein transport protein SEC23 [K14006]
- PF3D7_1361100: protein transport protein Sec24A [K14007]
- PF3D7_0827900: protein disulfide isomerase [K09580; EC 5.3.4.1]
- PF3D7_1134100: protein disulfide isomerase [K09584; EC 5.3.4.1]
- PF3D7_1124000: endoplasmic reticulum oxidoreductin, putative [K10950; EC 1.8.4.-]
- PF3D7_1468500.1: derlin-1 [K13989]
- PF3D7_1032500: DER1-like protein, putative [K13989]
- PF3D7_0808300: ubiquitin regulatory protein, putative [K14012]
- PF3D7_0619400: cell division cycle protein 48 homologue, putative [K13525]
- PF3D7_0507700: nuclear protein localization protein 4, putative [K14015]
- PF3D7_1418000: ubiquitin fusion degradation protein 1, putative [K14016]
- PF3D7_0524800: ubiquitin fusion degradation protein 1, putative [K14016]
- PF3D7_0916500: ubiquitin fusion degradation protein 1 [K14016]
- PF3D7_0818900: heat shock protein 70 [K03283]
- PF3D7_0831700: heat shock protein 70 [K03283]
- PF3D7_1437900: HSP40, subfamily A [K09503]
- PF3D7_1136800: DnaJ protein, putative [K09518]
- PF3D7_0708400: heat shock protein 90 [K04079]
- PF3D7_1304500: small heat shock protein, putative [K13993]
- PF3D7_1011700: DNA repair protein RAD23, putative [K10839]
- PF3D7_1113400: ubiquitin domain-containing protein DSK2, putative [K04523]
- PF3D7_1226800: ataxin-3, putative [K11863; EC 3.4.22.-]
- PF3D7_0728000: eukaryotic translation initiation factor 2 subunit alpha [K03237]
- PF3D7_0921000.1: ubiquitin-conjugating enzyme E2, putative [K10575; EC 2.3.2.23]
- PF3D7_1422500: ERAD-associated E3 ubiquitin-protein ligase HRD1 [K10601; EC 2.3.2.27]
- PF3D7_0707700: E3 ubiquitin-protein ligase, putative [K09561; EC 2.3.2.27]
- PF3D7_1203900: ubiquitin-conjugating enzyme E2 [K06689; EC 2.3.2.23]
- PF3D7_0319100: E3 ubiquitin-protein ligase RBX1, putative [K03868; EC 2.3.2.32]
- PF3D7_0811000: cullin-1, putative [K03347]
- PF3D7_1367000: suppressor of kinetochore protein 1, putative [K03094]

[Compounds on the reference map, across all species]
Calcium cation; (Glc)3 (GlcNAc)2 (Man)9 (Asn)1; (Glc)1 (GlcNAc)2 (Man)9 (Asn)1; (GlcNAc)2 (Man)9 (Asn)1; (GlcNAc)2 (Man)5 (Asn)1; (GlcNAc)2 (Man)8 (Asn)1

[Related pathways]
- N-Glycan biosynthesis; Proteasome; Protein export

[References]
- Naidoo N. ER and aging-Protein folding and the ER stress response. Ageing Res Rev 8:150-9 (2009) doi:10.1016/j.arr.2009.03.001
- Malhotra JD and Kaufman RJ. The endoplasmic reticulum and the unfolded protein response. Semin Cell Dev Biol 18:716-31 (2007) doi:10.1016/j.semcdb.2007.09.003
- Maattanen P et al. Protein quality control in the ER: the recognition of misfolded proteins. Semin Cell Dev Biol 21:500-11 (2010) doi:10.1016/j.semcdb.2010.03.006
- Stolz A and Wolf DH. Endoplasmic reticulum associated protein degradation: a chaperone assisted journey to hell. Biochim Biophys Acta 1803:694-705 (2010) doi:10.1016/j.bbamcr.2010.02.005
- Dejgaard K et al. Organization of the Sec61 translocon, studied by high resolution native electrophoresis. J Proteome Res 9:1763-71 (2010) doi:10.1021/pr900900x
